A KEGG organism pathway
Organism: Lysinibacillus sp. B2A1 (Prokaryotes > Bacteria > Bacilli > Lysinibacillus)
Genes are placed on KEGG's reference pathway by orthology. The organism may not use every step.

## Reactions
- UDP-N-acetyl-alpha-D-glucosamine => UDP-N-acetyl-3-(1-carboxyvinyl)-D-glucosamine. Phosphoenolpyruvate + UDP-N-acetyl-alpha-D-glucosamine <=> UDP-N-acetyl-3-(1-carboxyvinyl)-D-glucosamine + Orthophosphate (R00660, EC 2.5.1.7). Catalysed by UDP-N-acetylglucosamine 1-carboxyvinyltransferase: C3943_03420, murA (C3943_03590).
- UDP-N-acetyl-3-(1-carboxyvinyl)-D-glucosamine => UDP-N-acetylmuramate. UDP-N-acetylmuramate + NAD+ <=> UDP-N-acetyl-3-(1-carboxyvinyl)-D-glucosamine + NADH + H+ (R03191, EC 1.3.1.98). Catalysed by UDP-N-acetylmuramate dehydrogenase: murB (C3943_24510).
- UDP-N-acetylmuramate => UDP-N-acetylmuramoyl-L-alanine. ATP + UDP-N-acetylmuramate + L-Alanine <=> ADP + Orthophosphate + UDP-N-acetylmuramoyl-L-alanine (R03193, EC 6.3.2.8). Catalysed by UDP-N-acetylmuramate--alanine ligase: C3943_09930.
- UDP-N-acetylmuramoyl-L-alanine => UDP-N-acetylmuramoyl-L-alanyl-D-glutamate. ATP + UDP-N-acetylmuramoyl-L-alanine + D-Glutamate <=> ADP + Orthophosphate + UDP-N-acetylmuramoyl-L-alanyl-D-glutamate (R02783, EC 6.3.2.9). Catalysed by UDP-N-acetylmuramoylalanine--D-glutamate ligase: C3943_05535.
- UDP-N-acetylmuramoyl-L-alanyl-D-glutamate => UDP-N-acetylmuramoyl-L-alanyl-gamma-D-glutamyl-L-lysine. ATP + UDP-N-acetylmuramoyl-L-alanyl-D-glutamate + L-Lysine <=> ADP + Orthophosphate + UDP-N-acetylmuramoyl-L-alanyl-gamma-D-glutamyl-L-lysine (R02786, EC 6.3.2.7). Catalysed by UDP-N-acetylmuramoyl-L-alanyl-D-glutamate-L-lysine ligase: C3943_04735.
- UDP-N-acetylmuramoyl-L-alanyl-gamma-D-glutamyl-L-lysine + D-Alanyl-D-alanine => UDPMurNAc(oyl-L-Ala-D-gamma-Glu-L-Lys-D-Ala-D-Ala). ATP + UDP-N-acetylmuramoyl-L-alanyl-gamma-D-glutamyl-L-lysine + D-Alanyl-D-alanine <=> ADP + Orthophosphate + UDPMurNAc(oyl-L-Ala-D-gamma-Glu-L-Lys-D-Ala-D-Ala) (R04573, EC 6.3.2.10). Catalysed by UDP-N-acetylmuramoyl-tripeptide--D-alanyl-D-alanine ligase: C3943_19715, C3943_19720, C3943_19730, C3943_24390.
- UDPMurNAc(oyl-L-Ala-D-gamma-Glu-L-Lys-D-Ala-D-Ala) + di-trans,poly-cis-Undecaprenyl phosphate => MurAc(oyl-L-Ala-D-gamma-Glu-L-Lys-D-Ala-D-Ala)-diphospho-undecaprenol. UDPMurNAc(oyl-L-Ala-D-gamma-Glu-L-Lys-D-Ala-D-Ala) + di-trans,poly-cis-Undecaprenyl phosphate <=> UMP + MurAc(oyl-L-Ala-D-gamma-Glu-L-Lys-D-Ala-D-Ala)-diphospho-undecaprenol (R05629, EC 2.7.8.13). Catalysed by phospho-N-acetylmuramoyl-pentapeptide-transferase: C3943_05530.
- UDP-N-acetylmuramoyl-L-alanyl-D-glutamate => UDP-N-acetylmuramoyl-L-alanyl-gamma-D-glutamyl-meso-2,6-diaminopimelate. ATP + UDP-N-acetylmuramoyl-L-alanyl-D-glutamate + meso-2,6-Diaminoheptanedioate <=> ADP + Orthophosphate + UDP-N-acetylmuramoyl-L-alanyl-gamma-D-glutamyl-meso-2,6-diaminopimelate (R02788, EC 6.3.2.13). Catalysed by UDP-N-acetylmuramoyl-L-alanyl-D-glutamate--2,6-diaminopimelate ligase: C3943_05350.
- UDP-N-acetylmuramoyl-L-alanyl-gamma-D-glutamyl-meso-2,6-diaminopimelate + D-Alanyl-D-alanine => UDP-N-acetylmuramoyl-L-alanyl-D-glutamyl-6-carboxy-L-lysyl-D-alanyl-D-alanine. ATP + UDP-N-acetylmuramoyl-L-alanyl-gamma-D-glutamyl-meso-2,6-diaminopimelate + D-Alanyl-D-alanine <=> ADP + Orthophosphate + UDP-N-acetylmuramoyl-L-alanyl-D-glutamyl-6-carboxy-L-lysyl-D-alanyl-D-alanine (R04617, EC 6.3.2.10). Catalysed by UDP-N-acetylmuramoyl-tripeptide--D-alanyl-D-alanine ligase: C3943_19715, C3943_19720, C3943_19730, C3943_24390.
- UDP-N-acetylmuramoyl-L-alanyl-D-glutamyl-6-carboxy-L-lysyl-D-alanyl-D-alanine + di-trans,poly-cis-Undecaprenyl phosphate => Undecaprenyl-diphospho-N-acetylmuramoyl-L-alanyl-D-glutamyl-meso-2,6-diaminopimeloyl-D-alanyl-D-alanine. UDP-N-acetylmuramoyl-L-alanyl-D-glutamyl-6-carboxy-L-lysyl-D-alanyl-D-alanine + di-trans,poly-cis-Undecaprenyl phosphate <=> UMP + Undecaprenyl-diphospho-N-acetylmuramoyl-L-alanyl-D-glutamyl-meso-2,6-diaminopimeloyl-D-alanyl-D-alanine (R05630, EC 2.7.8.13). Catalysed by phospho-N-acetylmuramoyl-pentapeptide-transferase: C3943_05530.
- UDP-N-acetyl-3-(1-carboxyvinyl)-D-glucosamine => UDP-N-acetylmuramate. UDP-N-acetylmuramate + NADP+ <=> UDP-N-acetyl-3-(1-carboxyvinyl)-D-glucosamine + NADPH + H+ (R03192, EC 1.3.1.98). Catalysed by UDP-N-acetylmuramate dehydrogenase: murB.
- D-Alanine <=> D-Alanyl-D-alanine. ATP + 2 D-Alanine <=> ADP + Orthophosphate + D-Alanyl-D-alanine (R01150, EC 6.3.2.4). Catalysed by D-alanine-D-alanine ligase: C3943_24395, C3943_25525.
- di-trans,poly-cis-Undecaprenol => di-trans,poly-cis-Undecaprenyl phosphate. ATP + di-trans,poly-cis-Undecaprenol <=> ADP + di-trans,poly-cis-Undecaprenyl phosphate (R05626, EC 2.7.1.66). Catalysed by undecaprenol kinase: C3943_12440.
- trans,trans-Farnesyl diphosphate => di-trans,poly-cis-Undecaprenyl diphosphate. trans,trans-Farnesyl diphosphate + 8 Isopentenyl diphosphate <=> di-trans,poly-cis-Undecaprenyl diphosphate + 8 Diphosphate (R06447, EC 2.5.1.31). Catalysed by undecaprenyl diphosphate synthase: C3943_06295.
- di-trans,poly-cis-Undecaprenyl diphosphate => di-trans,poly-cis-Undecaprenyl phosphate. di-trans,poly-cis-Undecaprenyl diphosphate + H2O <=> di-trans,poly-cis-Undecaprenyl phosphate + Orthophosphate (R05627, EC 3.6.1.27). Catalysed by undecaprenyl-diphosphatase: C3943_02610, C3943_13670.

## Other genes on the map
- C3943_09085: penicillin-binding protein 1A [K05366; EC 2.4.99.28, 3.4.16.4]
- C3943_21005: penicillin-binding protein [K18770; EC 2.4.99.28, 3.4.16.4]
- mtgA (C3943_03255): monofunctional biosynthetic peptidoglycan transglycosylase [K21464; EC 2.4.99.28, 3.4.16.4]
- C3943_05285: cell division protein FtsW [K03588; EC 2.4.99.28]
- C3943_05540: cell division protein FtsW [K03588; EC 2.4.99.28]
- C3943_03035: cell division protein FtsW [K05837; EC 2.4.99.28]
- C3943_24405: rod shape-determining protein RodA [K05837; EC 2.4.99.28]
- C3943_05520: penicillin-binding protein [K08724]
- C3943_05525: stage V sporulation protein D [K08384]
- C3943_12805: penicillin-binding protein [K21465]
- C3943_00110: D-alanyl-D-alanine carboxypeptidase [K07258; EC 3.4.16.4]
- C3943_07215: D-alanyl-D-alanine carboxypeptidase [K07258; EC 3.4.16.4]
- C3943_15525: D-alanyl-D-alanine carboxypeptidase [K07258; EC 3.4.16.4]
- C3943_17090: D-alanyl-D-alanine carboxypeptidase [K07258; EC 3.4.16.4]
- dacB (C3943_15170): D-alanyl-D-alanine carboxypeptidase/D-alanyl-D-alanine-endopeptidase [K07259; EC 3.4.16.4, 3.4.21.-]
- C3943_24425: D-alanyl-D-alanine carboxypeptidase [K07260; EC 3.4.17.14]
- C3943_10010: peptidoglycan glycosyltransferase [K03693]

This pathway is Peptidoglycan biosynthesis - Lysinibacillus sp. B2A1.
KEGG pathway lyb00550
Class: Metabolism > Glycan biosynthesis and metabolism

Peptidoglycan is a macromolecule made of long aminosugar strands cross-linked by short peptides. It forms the cell wall in bacteria surrounding the cytoplasmic membrane. The glycan strands are typically comprised of repeating N-acetylglucosamine (GlcNAc) and N-acetylmuramic acid (MurNAc) disaccharides. Each MurNAc is linked to a peptide of three to five amino acid residues. Disaccharide subunits are first assembled on the cytoplasmic side of the bacterial membrane on a polyisoprenoid anchor (lipid I and II). Polymerization of disaccharide subunits by transglycosylases and cross-linking of glycan strands by transpeptidases occur on the other side of the membrane. Bacterial cell wall biosynthesis inhibitors form a major class of antibiotics.
